Glycolysis in Polaribacter glomeratus

Class: Carbohydrate degradation. Proteins placed by automatic annotation (unreviewed entries).

Sub-pathway: D-glyceraldehyde 3-phosphate and glycerone phosphate from D-glucose
Step 2 of 4: glucose-6-phosphate isomerase (EC 5.3.1.9). Genes: pgi (BTO16_14135, A0A2S7WI89)
  alpha-D-glucose 6-phosphate = beta-D-fructose 6-phosphate [RHEA:11816]
Step 3 of 4: 6-phosphofructokinase (EC 2.7.1.11). Genes: pfkA (BTO16_05420, A0A2S7WWW5)
  beta-D-fructose 6-phosphate + ATP = beta-D-fructose 1,6-bisphosphate + ADP + H(+) [RHEA:16109]
Step 4 of 4: fructose-bisphosphate aldolase (EC 4.1.2.13). Genes: BTO16_09880 (A0A2S7WZ40)
  beta-D-fructose 1,6-bisphosphate = D-glyceraldehyde 3-phosphate + dihydroxyacetone phosphate [RHEA:14729]

Sub-pathway: D-glyceraldehyde 3-phosphate from glycerone phosphate
Step 1 of 1: triose-phosphate isomerase (EC 5.3.1.1). Genes: tpiA (BTO16_17040, A0A2S7WIV4)
  D-glyceraldehyde 3-phosphate = dihydroxyacetone phosphate [RHEA:18585]

Sub-pathway: pyruvate from D-glyceraldehyde 3-phosphate
Step 2 of 5: phosphoglycerate kinase (EC 2.7.2.3). Genes: pgk (BTO16_13785, A0A2S7WH51)
  (2R)-3-phosphoglycerate + ATP = (2R)-3-phospho-glyceroyl phosphate + ADP [RHEA:14801]
Step 3 of 5: phosphoglycerate mutase (2,3-diphosphoglycerate-dependent) (EC 5.4.2.11); phosphoglycerate mutase (2,3-diphosphoglycerate-independent) (EC 5.4.2.12). Genes: gpmI (BTO16_10495, A0A2S7WFD5)
  (2R)-2-phosphoglycerate = (2R)-3-phosphoglycerate [RHEA:15901]
Step 4 of 5: phosphopyruvate hydratase (EC 4.2.1.11). Genes: eno (BTO16_08085, A0A2S7WY80)
  (2R)-2-phosphoglycerate = phosphoenolpyruvate + H2O [RHEA:10164]
Step 5 of 5: pyruvate kinase (EC 2.7.1.40). Genes: BTO16_12375 (A0A2S7WGD7)
  pyruvate + ATP = phosphoenolpyruvate + ADP + H(+) [RHEA:18157]
